Fe-Mo cofactor biosynthesis in Proteiniclasticum ruminis

Class: Cofactor biosynthesis. Proteins placed by automatic annotation (unreviewed entries).

Other members. Genes: SAMN04488695_10976 (A0A1I5DIH6)
